Glycine, serine and threonine metabolism - Mesorhizobium huakuii
KEGG pathway mhua00260
Organism: Mesorhizobium huakuii (Prokaryotes > Bacteria > Alphaproteobacteria > Mesorhizobium)
Projected from a reference pathway through KEGG orthologs, so not all of it need apply to this organism.
Class: Metabolism > Amino acid metabolism

Serine is derived from 3-phospho-D-glycerate, an intermediate of glycolysis, and glycine is derived from serine. Threonine is an essential amino acid, which animals cannot synthesize. In bacteria and plants, threonine is derived from aspartate.

Threonine biosynthesis, aspartate => homoserine => threonine (module M00018, complete in this genome):
1) L-Aspartate => 4-Phospho-L-aspartate. ATP + L-Aspartate <=> ADP + 4-Phospho-L-aspartate (R00480, EC 2.7.2.4). Catalysed by aspartate kinase: MCHK_4847.
2) 4-Phospho-L-aspartate => L-Aspartate 4-semialdehyde. L-Aspartate 4-semialdehyde + Orthophosphate + NADP+ <=> 4-Phospho-L-aspartate + NADPH + H+ (R02291, EC 1.2.1.11). Catalysed by aspartate-semialdehyde dehydrogenase: MCHK_5582.
3) L-Aspartate 4-semialdehyde <=> L-Homoserine. L-Homoserine + NAD+ <=> L-Aspartate 4-semialdehyde + NADH + H+ (R01773, EC 1.1.1.3). Catalysed by homoserine dehydrogenase: MCHK_11675, MCHK_2667, MCHK_7240. Alternatively: L-Homoserine + NADP+ <=> L-Aspartate 4-semialdehyde + NADPH + H+ (R01775, EC 1.1.1.3). Catalysed by homoserine dehydrogenase: MCHK_11675, MCHK_2667, MCHK_7240.
4) L-Homoserine => O-Phospho-L-homoserine. ATP + L-Homoserine <=> ADP + O-Phospho-L-homoserine (R01771, EC 2.7.1.39). Catalysed by homoserine kinase type II: MCHK_0986, MCHK_11695.
5) O-Phospho-L-homoserine => L-Threonine. O-Phospho-L-homoserine + H2O <=> L-Threonine + Orthophosphate (R01466, EC 4.2.3.1). Catalysed by threonine synthase: MCHK_0996.

Betaine degradation, bacteria, betaine => pyruvate (module M00975, complete in this genome):
1) Betaine => N,N-Dimethylglycine. Betaine + NADH + H+ + Oxygen <=> N,N-Dimethylglycine + NAD+ + Formaldehyde + H2O (R13016, EC 1.14.13.251). Catalysed by glycine betaine monooxygenase A: MCHK_6158; glycine betaine monooxygenase B: MCHK_6157.
2) N,N-Dimethylglycine => Sarcosine. N,N-Dimethylglycine + Tetrahydrofolate + Electron-transferring flavoprotein <=> Sarcosine + 5,10-Methylenetetrahydrofolate + Reduced electron-transferring flavoprotein (R01565, EC 1.5.8.4). Catalysed by dimethylglycine dehydrogenase: MCHK_0600, MCHK_2856, MCHK_2910, MCHK_3149, MCHK_3256, MCHK_4075, MCHK_6281.
3) Sarcosine => Glycine. Sarcosine + H2O + Oxygen <=> Glycine + Formaldehyde + Hydrogen peroxide (R00610, EC 1.5.3.1). Catalysed by sarcosine oxidase, subunit alpha: MCHK_0593, MCHK_4605, MCHK_6278; sarcosine oxidase, subunit beta: MCHK_0595, MCHK_4608, MCHK_6280; sarcosine oxidase, subunit delta: MCHK_0594, MCHK_4606, MCHK_6279; sarcosine oxidase, subunit gamma: MCHK_0592, soxG (MCHK_4604), MCHK_6277. Alternatively: Sarcosine + Tetrahydrofolate + Oxygen <=> Glycine + 5,10-Methylenetetrahydrofolate + Hydrogen peroxide (R12967, EC 1.5.3.24). Catalysed by sarcosine oxidase, subunit alpha: MCHK_0593, MCHK_4605, MCHK_6278; sarcosine oxidase, subunit beta: MCHK_0595, MCHK_4608, MCHK_6280; sarcosine oxidase, subunit delta: MCHK_0594, MCHK_4606, MCHK_6279; sarcosine oxidase, subunit gamma: MCHK_0592, soxG, MCHK_6277.
4) Glycine <=> L-Serine. 5,10-Methylenetetrahydrofolate + Glycine + H2O <=> Tetrahydrofolate + L-Serine (R00945, EC 2.1.2.1). Catalysed by glycine hydroxymethyltransferase: MCHK_1715.
5) L-Serine => Pyruvate. L-Serine <=> Pyruvate + Ammonia (R00220, EC 4.3.1.17, 4.3.1.19). Catalysed by L-serine dehydratase: MCHK_2367; threonine dehydratase: eutB (MCHK_0650), MCHK_1079, ilvA (MCHK_1956), MCHK_4909, MCHK_5740.

Ectoine degradation, ectoine => aspartate (module M00919, complete in this genome):
1) Ectoine => N(alpha)-Acetyl-L-2,4-diaminobutyrate. Ectoine + H2O <=> N(alpha)-Acetyl-L-2,4-diaminobutyrate (R09800, EC 3.5.4.44). Catalysed by ectoine hydrolase: doeA (MCHK_0652), MCHK_1813.
2) N(alpha)-Acetyl-L-2,4-diaminobutyrate => L-2,4-Diaminobutanoate. N(alpha)-Acetyl-L-2,4-diaminobutyrate + H2O <=> L-2,4-Diaminobutanoate + Acetate (R09801, EC 3.5.1.125). Catalysed by N2-acetyl-L-2,4-diaminobutanoate deacetylase: doeB (MCHK_0653).
3) L-2,4-Diaminobutanoate => L-Aspartate 4-semialdehyde. L-Glutamate + L-Aspartate 4-semialdehyde <=> 2-Oxoglutarate + L-2,4-Diaminobutanoate (R06977, EC 2.6.1.76). Catalysed by L-2,4-diaminobutyrate transaminase: MCHK_0640.
4) L-Aspartate 4-semialdehyde => L-Aspartate. L-Aspartate 4-semialdehyde + NAD+ + H2O <=> L-Aspartate + NADH + H+ (R09805, EC 1.2.1.-). Catalysed by aspartate-semialdehyde dehydrogenase: MCHK_0641.

Serine biosynthesis, glycerate-3P => serine (module M00020, complete in this genome):
1) 3-Phospho-D-glycerate <=> 3-Phosphonooxypyruvate. 3-Phospho-D-glycerate + NAD+ <=> 3-Phosphonooxypyruvate + NADH + H+ (R01513, EC 1.1.1.95). Catalysed by D-3-phosphoglycerate dehydrogenase / 2-oxoglutarate reductase: MCHK_0788, MCHK_4792, MCHK_5213.
2) 3-Phosphonooxypyruvate <=> O-Phospho-L-serine. O-Phospho-L-serine + 2-Oxoglutarate <=> 3-Phosphonooxypyruvate + L-Glutamate (R04173, EC 2.6.1.52). Catalysed by phosphoserine aminotransferase: MCHK_5214.
3) O-Phospho-L-serine => L-Serine. O-Phospho-L-serine + H2O <=> L-Serine + Orthophosphate (R00582, EC 3.1.3.3). Catalysed by phosphoserine phosphatase: serB (MCHK_3085).

Betaine biosynthesis, choline => betaine (module M00555, complete in this genome):
1) Choline => Betaine aldehyde. Choline + Acceptor <=> Betaine aldehyde + Reduced acceptor (R01025, EC 1.1.99.1). Catalysed by choline dehydrogenase: betA (MCHK_1078).
2) Betaine aldehyde => Betaine. Betaine aldehyde + NAD+ + H2O <=> Betaine + NADH + 2 H+ (R02565, EC 1.2.1.8). Catalysed by betaine-aldehyde dehydrogenase: betB (MCHK_1077). Alternatively: Betaine aldehyde + NADP+ + H2O <=> Betaine + NADPH + 2 H+ (R02566, EC 1.2.1.8). Catalysed by betaine-aldehyde dehydrogenase: betB.

Glycine cleavage system (module M00621, complete in this genome):
1) Glycine + Lipoylprotein <=> [Protein]-S8-aminomethyldihydrolipoyllysine + CO2 (R03425, EC 1.4.4.2). Catalysed by glycine cleavage system P protein (glycine dehydrogenase): gcvP (MCHK_2559).
2) [Protein]-S8-aminomethyldihydrolipoyllysine + Tetrahydrofolate <=> Dihydrolipoylprotein + 5,10-Methylenetetrahydrofolate + Ammonia (R04125, EC 2.1.2.10). Catalysed by glycine cleavage system T protein (aminomethyltransferase): gcvT (MCHK_2557), MCHK_5857.
3) Dihydrolipoylprotein => Lipoylprotein. Dihydrolipoylprotein + NAD+ <=> Lipoylprotein + NADH + H+ (R03815, EC 1.8.1.4). Catalysed by dihydrolipoyl dehydrogenase: lpdA (MCHK_2169), MCHK_5509, lpdA (MCHK_5640).
4) From the substrate of step 2: Glycine + Tetrahydrofolate => Ammonia + 5,10-Methylenetetrahydrofolate. Glycine + Tetrahydrofolate + NAD+ <=> 5,10-Methylenetetrahydrofolate + Ammonia + CO2 + NADH + H+ (R01221, EC 1.4.1.27). Catalysed by glycine cleavage system P protein (glycine dehydrogenase): gcvP; dihydrolipoyl dehydrogenase: lpdA, MCHK_5509; glycine cleavage system T protein (aminomethyltransferase): gcvT, MCHK_5857; glycine cleavage system H protein: gcvH (MCHK_2558).

Cysteine biosynthesis, homocysteine + serine => cysteine (module M00338, complete in this genome):
1) L-Serine + L-Homocysteine => L-Cystathionine. L-Serine + L-Homocysteine <=> L-Cystathionine + H2O (R01290, EC 4.2.1.22). Catalysed by cystathionine beta-synthase: MCHK_5667.
2) L-Cystathionine <=> L-Cysteine. L-Cystathionine + H2O <=> L-Cysteine + Ammonia + 2-Oxobutanoate (R01001, EC 4.4.1.1). Catalysed by cystathionine gamma-lyase: MCHK_3188, MCHK_5666.

Further reactions:
- 5-Hydroxyectoine <=> (2S,3S)-2-Acetamido-3-hydroxy-4-aminobutyrate. 5-Hydroxyectoine + H2O <=> (2S,3S)-2-Acetamido-3-hydroxy-4-aminobutyrate (R13638, EC 3.5.4.44). Catalysed by ectoine hydrolase: doeA, MCHK_1813.
- (2S,3S)-2-Acetamido-3-hydroxy-4-aminobutyrate => 4-Amino-L-allothreonine. (2S,3S)-2-Acetamido-3-hydroxy-4-aminobutyrate + H2O <=> 4-Amino-L-allothreonine + Acetate (R13639, EC 3.5.1.125). Catalysed by N2-acetyl-L-2,4-diaminobutanoate deacetylase: doeB.
- L-Threonine <=> Glycine. L-Threonine <=> Glycine + Acetaldehyde (R00751, EC 4.1.2.48). Catalysed by threonine aldolase: MCHK_4544.
- Sarcosine => Betaine. 2 S-Adenosyl-L-methionine + Sarcosine <=> 2 S-Adenosyl-L-homocysteine + Betaine (R10061, EC 2.1.1.157). Catalysed by sarcosine/dimethylglycine N-methyltransferase: MCHK_0500.
- Glycine <=> L-2-Amino-3-oxobutanoic acid. Acetyl-CoA + Glycine <=> CoA + L-2-Amino-3-oxobutanoic acid (R00371, EC 2.3.1.29). Catalysed by glycine C-acetyltransferase: MCHK_1610.
- Aminoacetone => Methylglyoxal. Aminoacetone + H2O + Oxygen <=> Methylglyoxal + Ammonia + Hydrogen peroxide (R02529, EC 1.4.3.4). Catalysed by monoamine oxidase: MCHK_5043.
- Glycine <=> Glyoxylate. Glycine + 2-Oxoglutarate <=> Glyoxylate + L-Glutamate (R00372, EC 2.6.1.44). Catalysed by alanine-glyoxylate transaminase / serine-glyoxylate transaminase / serine-pyruvate transaminase: MCHK_09565.
- Glycine => 5-Aminolevulinate. Succinyl-CoA + Glycine <=> 5-Aminolevulinate + CoA + CO2 (R00830, EC 2.3.1.37). Catalysed by 5-aminolevulinate synthase: hemA (MCHK_0098), hemA (MCHK_3914).
- Glycine <=> L-Allothreonine. L-Allothreonine <=> Glycine + Acetaldehyde (R06171, EC 4.1.2.48). Catalysed by threonine aldolase: MCHK_4544.
- L-Threonine => 2-Oxobutanoate. L-Threonine <=> 2-Oxobutanoate + Ammonia (R00996, EC 4.3.1.19). Catalysed by threonine dehydratase: eutB, MCHK_1079, ilvA, MCHK_4909, MCHK_5740.
- L-Threonine => L-2-Amino-3-oxobutanoic acid. L-Threonine + NAD+ <=> L-2-Amino-3-oxobutanoic acid + NADH + H+ (R01465, EC 1.1.1.103). Catalysed by threonine 3-dehydrogenase: MCHK_1611.
- L-Serine <=> Hydroxypyruvate. L-Serine + Pyruvate <=> Hydroxypyruvate + L-Alanine (R00585, EC 2.6.1.51). Catalysed by alanine-glyoxylate transaminase / serine-glyoxylate transaminase / serine-pyruvate transaminase: MCHK_09565.
- L-Serine <=> Glycine. L-Serine + Glyoxylate <=> Hydroxypyruvate + Glycine (R00588, EC 2.6.1.45). Catalysed by alanine-glyoxylate transaminase / serine-glyoxylate transaminase / serine-pyruvate transaminase: MCHK_09565.
- L-Serine <=> D-Serine (R00589, EC 5.1.1.10). Catalysed by amino-acid racemase: MCHK_5337.
- L-Serine => L-Cysteine. L-Serine + Hydrogen sulfide <=> L-Cysteine + H2O (R00891, EC 4.2.1.22). Catalysed by cystathionine beta-synthase: MCHK_5667.
- L-Serine => Phosphatidylserine. CDP-diacylglycerol + L-Serine <=> CMP + Phosphatidylserine (R01800, EC 2.7.8.8). Catalysed by CDP-diacylglycerol---serine O-phosphatidyltransferase: MCHK_1250, MCHK_12700.
- L-Serine => L-Tryptophan. L-Serine + Indoleglycerol phosphate <=> L-Tryptophan + D-Glyceraldehyde 3-phosphate + H2O (R02722, EC 4.2.1.20). Catalysed by tryptophan synthase alpha chain: MCHK_6133; tryptophan synthase beta chain: trpB (MCHK_6132).
- D-Glycerate <=> Hydroxypyruvate. D-Glycerate + NAD+ <=> Hydroxypyruvate + NADH + H+ (R01388, EC 1.1.1.29). Catalysed by glycerate dehydrogenase: MCHK_8384.
- D-Glycerate => 2-Phospho-D-glycerate. D-Glycerate + ATP <=> 2-Phospho-D-glycerate + ADP (R08572, EC 2.7.1.165). Catalysed by glycerate 2-kinase: MCHK_08525.
- 2-Phospho-D-glycerate <=> 3-Phospho-D-glycerate (R01518, EC 5.4.2.11). Catalysed by 2,3-bisphosphoglycerate-dependent phosphoglycerate mutase: MCHK_5778.

Other genes on the map:
- MCHK_0269: glyoxylate/hydroxypyruvate reductase
- MCHK_6492: glyoxylate/hydroxypyruvate reductase

Modules complete in this genome:
- Serine biosynthesis, glycerate-3P => serine (M00020)
- Cysteine biosynthesis, homocysteine + serine => cysteine (M00338)
- Threonine biosynthesis, aspartate => homoserine => threonine (M00018)
- Betaine biosynthesis, choline => betaine (M00555)
- Glycine cleavage system (M00621)
- Betaine degradation, bacteria, betaine => pyruvate (M00975)
- Ectoine degradation, ectoine => aspartate (M00919)
